CTP biosynthesis via de novo pathway in Paramesorhizobium salinisoli

Class: Pyrimidine metabolism. Proteins placed by automatic annotation (unreviewed entries).

Sub-pathway: UDP from UMP (UMPK route)
Step 1 of 1: UMP kinase (EC 2.7.4.22). Genes: pyrH (DUT91_08635, A0A368K580)
  UMP + ATP = UDP + ADP [RHEA:24400]

Sub-pathway: CTP from UDP
Step 2 of 2: CTP synthase (glutamine hydrolyzing) (EC 6.3.4.2). Genes: pyrG (DUT91_08515, A0A368K7G3)
  UTP + L-glutamine + ATP + H2O = CTP + L-glutamate + ADP + phosphate + 2 H(+) [RHEA:26426]
  UTP + NH4(+) + ATP = CTP + ADP + phosphate + 2 H(+) [RHEA:16597]
  L-glutamine + H2O = L-glutamate + NH4(+) [RHEA:15889]
